Organism: Symbiodinium pilosum. Proteins placed by automatic annotation (unreviewed entries).

Other members. Genes: murJ (SPIL2461_LOCUS7095, A0A812NE26), ileS (SPIL2461_LOCUS17035, A0A812VUX8), FHY (SPIL2461_LOCUS18811, A0A812WHT2)

Pathway: FMN biosynthesis (cofactor biosynthesis) in Symbiodinium pilosum.
